Pathway: Tyrosine metabolism - Massilia endophytica
KEGG pathway meny00350
Organism: Massilia endophytica (Prokaryotes > Bacteria > Betaproteobacteria > Massilia)
The steps and any description are KEGG's general ones. This genome's genes are matched to them by orthology.
Class: Metabolism > Amino acid metabolism

Tyrosine degradation, tyrosine => homogentisate (module M00044, partly present)
1) L-Tyrosine <=> 3-(4-Hydroxyphenyl)pyruvate. L-Tyrosine + 2-Oxoglutarate <=> 3-(4-Hydroxyphenyl)pyruvate + L-Glutamate (R00734, EC 2.6.1.1, 2.6.1.57, 2.6.1.9). Catalysed by aspartate aminotransferase: LSQ66_06970; histidinol-phosphate aminotransferase: hisC (LSQ66_03460), hisC (LSQ66_22660); aromatic-amino-acid transaminase: LSQ66_13775.
2) 3-(4-Hydroxyphenyl)pyruvate => Homogentisate. 3-(4-Hydroxyphenyl)pyruvate + Oxygen <=> Homogentisate + CO2 (R02521, EC 1.13.11.27). Catalysed by 4-hydroxyphenylpyruvate dioxygenase: hppD (LSQ66_20380).
3) Homogentisate => 4-Maleylacetoacetate. Reaction R02519. No gene is listed for this step.
4) 4-Maleylacetoacetate <=> 4-Fumarylacetoacetate (R03181, EC 5.2.1.2). Catalysed by maleylacetoacetate isomerase: maiA (LSQ66_13485).
5) 4-Fumarylacetoacetate => Acetoacetate + Fumarate. Acetoacetate + Fumarate <=> 4-Fumarylacetoacetate + H2O (R01364, EC 3.7.1.2). Catalysed by fumarylacetoacetate (FAA) hydrolase: LSQ66_13490.

Further reactions
* 5-Carboxymethyl-2-hydroxymuconate <=> 5-Carboxy-2-oxohept-3-enedioate (R04379, EC 5.3.3.10). Catalysed by 5-carboxymethyl-2-hydroxymuconate isomerase: LSQ66_18570.
* 3-Fumarylpyruvate => Pyruvate + Fumarate. 3-Fumarylpyruvate + H2O <=> Fumarate + Pyruvate (R01085, EC 3.7.1.20). Catalysed by fumarylpyruvate hydrolase: LSQ66_14395.
* Succinate semialdehyde => Succinate. Succinate semialdehyde + NAD+ + H2O <=> Succinate + NADH + H+ (R00713, EC 1.2.1.16). Catalysed by succinate-semialdehyde dehydrogenase / glutarate-semialdehyde dehydrogenase: gabD (LSQ66_21585).
* Succinate semialdehyde => Succinate. Succinate semialdehyde + NADP+ + H2O <=> Succinate + NADPH + H+ (R00714, EC 1.2.1.16, 1.2.1.79). Catalysed by succinate-semialdehyde dehydrogenase / glutarate-semialdehyde dehydrogenase: gabD.
* 3,4-Dihydroxyphenylethyleneglycol <=> 3,4-Dihydroxymandelaldehyde. 3,4-Dihydroxyphenylethyleneglycol + NAD+ <=> 3,4-Dihydroxymandelaldehyde + NADH + H+ (R04880, EC 1.1.1.1). Catalysed by S-(hydroxymethyl)glutathione dehydrogenase / alcohol dehydrogenase: LSQ66_01060, LSQ66_23015.
